1,4-dihydroxy-2-naphthoate biosynthesis in Wenyingzhuangia marina

Class: Quinol/quinone metabolism. Proteins placed by automatic annotation (unreviewed entries).

Sub-pathway: 1,4-dihydroxy-2-naphthoate from chorismate
Step 2 of 7: 2-succinyl-5-enolpyruvyl-6-hydroxy-3-cyclohexene-1-carboxylic-acid synthase (EC 2.2.1.9). Genes: menD (SAMN05444281_0109, A0A1M5S502)
  isochorismate + 2-oxoglutarate + H(+) = 5-enolpyruvoyl-6-hydroxy-2-succinyl-cyclohex-3-ene-1-carboxylate + CO2 [RHEA:25593]
Step 6 of 7: 1,4-dihydroxy-2-naphthoyl-CoA synthase (EC 4.1.3.36). Genes: menB (SAMN05444281_2738, A0A1M5WXJ6)
  2-succinylbenzoyl-CoA + H(+) = 1,4-dihydroxy-2-naphthoyl-CoA + H2O [RHEA:26562]
